Organism: Haematobacter massiliensis. Proteins placed by automatic annotation (unreviewed entries).

Member: anhydro-N-acetylmuramic acid kinase (EC 2.7.1.170). Genes: anmK (CN97_11895, A0A086Y7P2)
  1,6-anhydro-N-acetyl-beta-muramate + ATP + H2O = N-acetyl-D-muramate 6-phosphate + ADP + H(+) [RHEA:24952]

Pathway: peptidoglycan recycling (cell wall biogenesis) in Haematobacter massiliensis.
